Galactose metabolism - Erwinia sorbitola
KEGG pathway erwi00052
Organism: Erwinia sorbitola (Prokaryotes > Bacteria > Enterobacteria > Erwinia)
Derived from the reference map by orthology, which does not show that the pathway is active here.
Class: Metabolism > Carbohydrate metabolism

Galactose degradation, Leloir pathway, galactose => alpha-D-glucose-1P (module M00632, complete in this genome):
1) D-Galactose <=> alpha-D-Galactose (R10619, EC 5.1.3.3). Catalysed by aldose 1-epimerase: galM (GN242_14445).
2) alpha-D-Galactose => alpha-D-Galactose 1-phosphate. ATP + alpha-D-Galactose <=> ADP + alpha-D-Galactose 1-phosphate (R01092, EC 2.7.1.6). Catalysed by galactokinase: galK (GN242_14440).
3) alpha-D-Galactose 1-phosphate + UDP-glucose <=> UDP-alpha-D-galactose + D-Glucose 1-phosphate. UDP-glucose + alpha-D-Galactose 1-phosphate <=> D-Glucose 1-phosphate + UDP-alpha-D-galactose (R00955, EC 2.7.7.12). Catalysed by UDPglucose--hexose-1-phosphate uridylyltransferase: galT (GN242_14435).
4) UDP-alpha-D-galactose <=> UDP-glucose. UDP-glucose <=> UDP-alpha-D-galactose (R00291, EC 5.1.3.2). Catalysed by UDP-glucose 4-epimerase: galE (GN242_07175), galE (GN242_20675).

Further reactions:
D-Tagatose 6-phosphate <=> D-Tagatose 1,6-bisphosphate. D-Tagatose 6-phosphate + ATP <=> D-Tagatose 1,6-bisphosphate + ADP (R03236, EC 2.7.1.11). Catalysed by 6-phosphofructokinase 1: pfkA (GN242_20560).
D-Tagatose 6-phosphate <=> D-Tagatose 1,6-bisphosphate. CTP + D-Tagatose 6-phosphate <=> CDP + D-Tagatose 1,6-bisphosphate (R03237, EC 2.7.1.11). Catalysed by 6-phosphofructokinase 1: pfkA.
D-Tagatose 6-phosphate <=> D-Tagatose 1,6-bisphosphate. UTP + D-Tagatose 6-phosphate <=> UDP + D-Tagatose 1,6-bisphosphate (R03238, EC 2.7.1.11). Catalysed by 6-phosphofructokinase 1: pfkA.
D-Tagatose 6-phosphate <=> D-Tagatose 1,6-bisphosphate. ITP + D-Tagatose 6-phosphate <=> IDP + D-Tagatose 1,6-bisphosphate (R03239, EC 2.7.1.11). Catalysed by 6-phosphofructokinase 1: pfkA.
D-Galactose <=> D-Tagatose (R13545, EC 5.3.1.4). Catalysed by L-arabinose isomerase: araA (GN242_09435).
Lactose => alpha-D-Glucose + D-Galactose. Lactose + H2O <=> alpha-D-Glucose + D-Galactose (R01678, EC 3.2.1.23). Catalysed by beta-galactosidase: GN242_16500.
alpha-D-Glucose <=> alpha-D-Glucose 6-phosphate. ATP + alpha-D-Glucose <=> ADP + alpha-D-Glucose 6-phosphate (R01786, EC 2.7.1.2). Catalysed by glucokinase: GN242_05850.
Galactan => D-Galactose. Galactan + H2O <=> D-Galactose + Galactan (R01105, EC 3.2.1.23). Catalysed by beta-galactosidase: GN242_16500; beta-galactosidase: GN242_12065.
alpha-D-Galactosyl-(1->3)-1D-myo-inositol <=> D-Galactose + myo-Inositol. alpha-D-Galactosyl-(1->3)-1D-myo-inositol + H2O <=> myo-Inositol + D-Galactose (R01194, EC 3.2.1.22). Catalysed by alpha-galactosidase: melA (GN242_12210).
Raffinose => Sucrose. Raffinose + H2O <=> D-Galactose + Sucrose (R01103, EC 3.2.1.22). Catalysed by alpha-galactosidase: melA.
Sucrose => D-Glucose + D-Fructose. Sucrose + H2O <=> D-Fructose + D-Glucose (R00801, EC 3.2.1.26). Catalysed by beta-fructofuranosidase: GN242_08795.
Raffinose => Melibiose. Raffinose + H2O <=> Melibiose + D-Fructose (R02410, EC 3.2.1.26). Catalysed by beta-fructofuranosidase: GN242_08795.
Melibiose => D-Galactose + D-Glucose. Melibiose + H2O <=> D-Galactose + D-Glucose (R01101, EC 3.2.1.22). Catalysed by alpha-galactosidase: melA.
Stachyose => D-Galactose + Raffinose. Stachyose + H2O <=> Raffinose + D-Galactose (R03634, EC 3.2.1.22). Catalysed by alpha-galactosidase: melA.
Stachyose => D-Gal alpha 1->6D-Gal alpha 1->6D-Glucose. Stachyose + H2O <=> D-Gal alpha 1->6D-Gal alpha 1->6D-Glucose + D-Fructose (R03635, EC 3.2.1.26). Catalysed by beta-fructofuranosidase: GN242_08795.
D-Gal alpha 1->6D-Gal alpha 1->6D-Glucose => Melibiose + D-Galactose. D-Gal alpha 1->6D-Gal alpha 1->6D-Glucose + H2O <=> D-Galactose + Melibiose (R05549, EC 3.2.1.22). Catalysed by alpha-galactosidase: melA.
D-Glucose 1-phosphate <=> UDP-glucose. UTP + D-Glucose 1-phosphate <=> Diphosphate + UDP-glucose (R00289, EC 2.7.7.9). Catalysed by UTP--glucose-1-phosphate uridylyltransferase: galF (GN242_07170), galU (GN242_10940).
D-Glucose 1-phosphate <=> alpha-D-Glucose 6-phosphate (R00959, EC 5.4.2.2). Catalysed by phosphoglucomutase: GN242_14710.
3-beta-D-Galactosyl-sn-glycerol <=> Glycerol + D-Galactose. 3-beta-D-Galactosyl-sn-glycerol + H2O <=> D-Galactose + Glycerol (R01104, EC 3.2.1.22). Catalysed by alpha-galactosidase: melA.
Epimelibiose <=> D-Mannose + D-Galactose. Epimelibiose + H2O <=> D-Mannose + D-Galactose (R01329, EC 3.2.1.22). Catalysed by alpha-galactosidase: melA.
Melibiitol <=> D-Sorbitol + D-Galactose. Melibiitol + H2O <=> D-Sorbitol + D-Galactose (R02926, EC 3.2.1.22). Catalysed by alpha-galactosidase: melA.

Modules complete in this genome:
Galactose degradation, Leloir pathway, galactose => alpha-D-glucose-1P (M00632)
UDP-Gal biosynthesis, Gal => UDP-Gal (M00554)
